Flp/Tad pili in Candidatus Accumulibacter similis

Genome GCA_013347225.1 (Betaproteobacteria); 1 of 12 orthologous groups present.

- TadD, Flp/Tad pilus assembly pilotin TadD, contains TPR repeats (COG5010): HT579_05475 (QKS28431.1, 928 aa), HT579_14970 (QKS30112.1, 583 aa)
Not found in this genome: CpaA (COG4960), CpaB (COG3745), CpaC (COG4964), CpaE (COG4963), CpaF (COG4962), Flp (COG3847), RcpB (COG6008), TadB (COG4965), TadC (COG2064), TadE (COG4961), TadF (COG6007)
